Photobacterium_phosphoreum_S39_bc34 (TheMEMOLab/SalmonMicrobialGenomeAtlas_SMGA), a genome-scale metabolic model of Photobacterium phosphoreum: subsystems with one or two reactions

1. 4-Nitrophenyl phosphate phosphohydrolase
   4-nitrophenyl phosphate(2-) + H2O => H+ + phosphate + 4-Hydroxynitrobenzene, p-Nitrophenol  (cytosol)
   Genes: Photobacterium_phosphoreum_S39_bc34__testmultiplegenomes.RAST.CDS.663
Subsystem: Aminobenzoate degradation

1. 2 aminoethylphosphonate pyruvate transaminase
   (2-Aminoethyl)phosphonate + Pyruvate => L-alanine + Phosphonoacetaldehyde  (cytosol)
   Genes: Photobacterium_phosphoreum_S39_bc34__testmultiplegenomes.RAST.CDS.1017
Subsystem: Phosphonate and phosphinate metabolism

1. Glucose-1-Phosphate Thymidylyltransferase, EC 2.7.7.24
   dTTP + D-Glucose 1-phosphate + H+ => dTDP-glucose(2-) + Diphosphate  (cytosol)
2. DTDPglucose 4, 6-Dehydratase, EC 4.2.1.46
   dTDP-glucose(2-) => dTDP-4-dehydro-6-deoxy-alpha-D-glucose(2-) + H2O  (cytosol)
   Genes: Photobacterium_phosphoreum_S39_bc34__testmultiplegenomes.RAST.CDS.1995
Subsystem: Nucleotide sugar metabolism

1. Carboxylic Acid Dissociation
   CO2 + H2O <=> H+ + Bicarbonate  (cytosol)
   Genes: Photobacterium_phosphoreum_S39_bc34__testmultiplegenomes.RAST.CDS.2244 or Photobacterium_phosphoreum_S39_bc34__testmultiplegenomes.RAST.CDS.1623
Subsystem: Miscellaneous

1. Hg:NADP+ oxidoreductase
   Mercury + NADP+ <=> H+ + Hg2+ + NADPH  (cytosol)
   Genes: Photobacterium_phosphoreum_S39_bc34__testmultiplegenomes.RAST.CDS.102
Subsystem: Inorganic ion metabolism

1. isochorismatase, EC 3.3.2.1
   H2O + Isochorismate => 2,3-Dihydro-2,3-dihydroxybenzoate + Pyruvate  (cytosol)
   Genes: Photobacterium_phosphoreum_S39_bc34__testmultiplegenomes.RAST.CDS.79 or Photobacterium_phosphoreum_S39_bc34__testmultiplegenomes.RAST.CDS.49
Subsystem: Biosynthesis of siderophore group nonribosomal peptides

1. Isopentenyl-Diphosphate D-Isomerase, EC 5.3.3.2
   Isopentenyl diphosphate <=> Dimethylallyl diphosphate  (cytosol)
   Genes: Photobacterium_phosphoreum_S39_bc34__testmultiplegenomes.RAST.CDS.3446 or Photobacterium_phosphoreum_S39_bc34__testmultiplegenomes.RAST.CDS.1489 or Photobacterium_phosphoreum_S39_bc34__testmultiplegenomes.RAST.CDS.3445 or Photobacterium_phosphoreum_S39_bc34__testmultiplegenomes.RAST.CDS.3444
Subsystem: Squalene and cholesterol synthesis

1. 3-oxoadipate enol-lactone hydrolase, EC 3.1.1.24
   5-Oxo-4,5-dihydrofuran-2-acetate + H2O => 3-Oxoadipate + H+  (cytosol)
   Genes: Photobacterium_phosphoreum_S39_bc34__testmultiplegenomes.RAST.CDS.3353
Subsystem: Benzoate degradation

1. phosphonoacetaldehyde hydrolase
   H2O + Phosphonoacetaldehyde => Acetaldehyde + phosphate  (cytosol)
   Genes: Photobacterium_phosphoreum_S39_bc34__testmultiplegenomes.RAST.CDS.1018
Subsystem: Aminophosphonate metabolism

1. Protein-N(pai)-phosphohistidine:sugar N(pai)-phosphotransferase
   H+ + Protein N-pros-phosphohistidine + L-Sorbose <=> Protein histidine + L-Sorbose 1-phosphate  (cytosol)
   Genes: Photobacterium_phosphoreum_S39_bc34__testmultiplegenomes.RAST.CDS.2573
2. Protein-N(pai)-phosphohistidine:sugar N(pai)-phosphotransferase
   galactitol + Protein N-pros-phosphohistidine => Galactitol 1-phosphate + Protein histidine  (cytosol)
   Genes: (Photobacterium_phosphoreum_S39_bc34__testmultiplegenomes.RAST.CDS.2569 or Photobacterium_phosphoreum_S39_bc34__testmultiplegenomes.RAST.CDS.4282) or Photobacterium_phosphoreum_S39_bc34__testmultiplegenomes.RAST.CDS.3794
Subsystem: Histone phosphorylation

1. RE1944, EC 2.7.7.63, 6.3.1.20
   ATP + Lipoate <=> lipoyl-AMP(1-) + Diphosphate  (cytosol)
   Genes: Photobacterium_phosphoreum_S39_bc34__testmultiplegenomes.RAST.CDS.3979
Subsystem: Lipoate metabolism

1. Selenomethionine Adenosyltransferase, EC 2.5.1.6
   ATP + H2O + selenomethionine => phosphate + Diphosphate + Se-Adenosylselenomethionine  (cytosol)
   Genes: Photobacterium_phosphoreum_S39_bc34__testmultiplegenomes.RAST.CDS.2277
2. Selenophosphate Synthase, EC 2.7.9.3
   ATP + H2O + Selenide => AMP + phosphate + Selenophosphate  (cytosol)
   Genes: Photobacterium_phosphoreum_S39_bc34__testmultiplegenomes.RAST.CDS.2716
Subsystem: Selenoamino acid metabolism

1. sucrose hydrolyzing enzyme, EC 2.4.1.10, 2.4.1.4, 2.4.1.9
   H2O + Sucrose => D-Fructose + D-glucose  (cytosol)
   Genes: Photobacterium_phosphoreum_S39_bc34__testmultiplegenomes.RAST.CDS.4456
Subsystem: Plant polysaccharide degradation

1. NAD(P) transhydrogenase, periplasmatic, EC 1.6.1.1
   2 H+ [periplasm] + NADH [cytosol] + NADP+ [cytosol] => 2 H+ [cytosol] + NAD+ [cytosol] + NADPH [cytosol]
Subsystem: Drug metabolism

1. Peptide-methionine thioredoxin-disulfide S-oxidoreductase
   H2O + Peptide-L-methionine + Oxidized thioredoxin <=> Peptide-L-methionine (R)-S-oxide + Reduced thioredoxin  (cytosol)
   Genes: Photobacterium_phosphoreum_S39_bc34__testmultiplegenomes.RAST.CDS.2707
Subsystem: Others

1. ATP:Pantothenate 4-Phosphotransferase, EC 2.7.1.33
   N-[(R)-pantothenoyl]-L-cysteinate + ATP <=> N-((R)-4-Phosphopantothenoyl)-L-cysteine + ADP + H+  (cytosol)
   Genes: Photobacterium_phosphoreum_S39_bc34__testmultiplegenomes.RAST.CDS.1691
Subsystem: CoA catabolism